# Predicted complex FYV8-RGD1
Organism: Saccharomyces cerevisiae S288C
Complex Portal accession: CPX-27714

Components:
- RGD1 (RHO GTPase-activating protein RGD1, UniProt P38339)
- FYV8 (Protein FYV8, UniProt P46949)

Evidence: machine learning method evidence used in automatic assertion (ECO:0008004)